A KEGG organism pathway
Organism: Alloyangia pacifica (Prokaryotes > Bacteria > Alphaproteobacteria > Alloyangia)
The steps and any description are KEGG's general ones. This genome's genes are matched to them by orthology.
Only part of this genome's gene assignments is listed here.

[Reactions]
* D-Glucose 1-phosphate => dTDP-glucose. dTTP + D-Glucose 1-phosphate <=> Diphosphate + dTDP-glucose (R02328, EC 2.7.7.24). Catalysed by glucose-1-phosphate thymidylyltransferase: rfbA (CEW88_23665).
* dTDP-glucose => dTDP-4-oxo-6-deoxy-D-glucose. dTDP-glucose <=> dTDP-4-oxo-6-deoxy-D-glucose + H2O (R06513, EC 4.2.1.46). Catalysed by dTDP-glucose 4,6-dehydratase: rfbB (CEW88_23675).

This pathway is Acarbose and validamycin biosynthesis - Alloyangia pacifica.
KEGG pathway ypac00525
Class: Metabolism > Biosynthesis of other secondary metabolites
